Organism: Salinivirga cyanobacteriivorans L21-Spi-D4, genome GCF_001443605.1 (Bacteroidota); 8 of 9 orthologous groups of one pathway present.

- NadB, Aspartate oxidase (COG0029; EC 1.4.3.16): L21SP5_RS13790 (WP_057953796.1, 515 aa)
- NadA, Quinolinate synthase (COG0379; EC 2.5.1.72): L21SP5_RS10160 (WP_057953139.1, 331 aa)
- NadC, Nicotinate-nucleotide pyrophosphorylase (COG0157; EC 2.4.2.19): L21SP5_RS17250 (WP_057954433.1, 280 aa)
- PncB, Nicotinate phosphoribosyltransferase (COG1488; EC 6.3.4.21): L21SP5_RS10835 (WP_057953260.1, 469 aa)
- NadD, Nicotinate mononucleotide adenylyltransferase (COG1057; EC 2.7.7.18): L21SP5_RS02995 (WP_057951827.1, 196 aa)
- NadE, NAD+ synthase (COG0171; EC 6.3.1.5): L21SP5_RS11390 (WP_057953366.1, 550 aa)
- PncC, Nicotinamide mononucleotide deamidase (COG1546; EC 3.5.1.42): L21SP5_RS19395 (WP_057954795.1, 414 aa)
- NadR3, Ribosylnicotinamide kinase (COG3172; EC 2.7.1.22): L21SP5_RS04910 (WP_057952174.1, 192 aa)
Not found in this genome: NadR (COG1056)

Pathway or system: NAD biosynthesis.
